One subsystem of EMBL GEMs Sphingopyxis flava R11H, a genome-scale metabolic model of Sphingopyxis flava R11H: 32 reactions and 19 genes.
The model file names no subsystems; reactions are grouped by the subsystem or pathway that their identifiers have in BiGG, VMH, KEGG or MetaCyc, so a group may be only a fragment of its pathway.

1. Acetaldehyde reversible transport
   Acetaldehyde [extracellular space] <=> Acetaldehyde [cytosol]
   Genes: none (spontaneous)

2. 2 oxoglutarate reversible transport via symport
   2-Oxoglutarate [extracellular space] + H+ [extracellular space] <=> 2-Oxoglutarate [cytosol] + H+ [cytosol]
   Genes: WP_079639563.1

3. L arganine reversible transport via proton symport
   L-Arginine [extracellular space] + H+ [extracellular space] => L-Arginine [cytosol] + H+ [cytosol]
   Genes: WP_079637625.1

4. ARGtiDF
   L-Arginine [extracellular space] <=> L-Arginine [cytosol]
   Genes: WP_079637625.1

5. Aspartate transport via proton symport (2 H)
   L-Aspartate [extracellular space] + 2 H+ [extracellular space] => L-Aspartate [cytosol] + 2 H+ [cytosol]
   Genes: WP_079637528.1

6. Benzoate transport (diffusion)
   Benzoate [extracellular space] <=> Benzoate [cytosol]
   Genes: none (spontaneous)

7. Choline transport via proton symport
   Choline [extracellular space] + H+ [extracellular space] <=> Choline [cytosol] + H+ [cytosol]
   Genes: WP_079638011.1

8. CO2 transporter via diffusion
   CO2 [extracellular space] <=> CO2 [cytosol]
   Genes: none (spontaneous)

9. Deoxyadenosine transport in via proton symport
   Deoxyadenosine [extracellular space] + H+ [extracellular space] => Deoxyadenosine [cytosol] + H+ [cytosol]
   Genes: WP_079637644.1

10. Deoxycytidine transport in via proton symport
   Deoxycytidine [extracellular space] + H+ [extracellular space] => Deoxycytidine [cytosol] + H+ [cytosol]
   Genes: WP_079637644.1

11. Deoxyuridine transport in via proton symport
   Deoxyuridine [extracellular space] + H+ [extracellular space] => Deoxyuridine [cytosol] + H+ [cytosol]
   Genes: WP_079637644.1

12. Fumarate transport via proton symport (2 H)
   Fumarate [extracellular space] + 2 H+ [extracellular space] => Fumarate [cytosol] + 2 H+ [cytosol]
   Genes: WP_079637528.1

13. D-glucose transport in via proton symport
   D-Glucose [extracellular space] + H+ [extracellular space] => D-Glucose [cytosol] + H+ [cytosol]
   Genes: WP_079636774.1

14. H2O transport via diffusion
   H2O [extracellular space] <=> H2O [cytosol]
   Genes: WP_079636977.1 (can also be spontaneous)

15. H2St
   Hydrogen sulfide [extracellular space] <=> Hydrogen sulfide [cytosol]
   Genes: none (spontaneous)

16. Potassium reversible transport  via proton symport
   H+ [extracellular space] + Potassium [extracellular space] => H+ [cytosol] + Potassium [cytosol]
   Genes: WP_079637085.1

17. LYStiDF
   L-Lysine [extracellular space] <=> L-Lysine [cytosol]
   Genes: WP_079637625.1

18. Malate transport via proton symport (2 H)
   2 H+ [extracellular space] + L-Malate [extracellular space] => 2 H+ [cytosol] + L-Malate [cytosol]
   Genes: WP_079637528.1

19. Sodium proton antiporter  HNA is 11
   Sodium [cytosol] + H+ [extracellular space] => H+ [cytosol] + Sodium [extracellular space]
   Genes: WP_079637736.1 or WP_079637738.1 or WP_079637739.1 or WP_079637740.1

20. Ammonia reversible transport
   Ammonium [extracellular space] <=> Ammonium [cytosol]
   Genes: WP_079639714.1 (can also be spontaneous)

21. NMN permease
   NMN [extracellular space] => NMN [cytosol]
   Genes: WP_079637477.1

22. O2 transport  diffusion
   O2 [extracellular space] <=> O2 [cytosol]
   Genes: none (spontaneous)

23. Ornithine transport via diffusion
   Ornithine [extracellular space] <=> Ornithine [cytosol]
   Genes: WP_079637625.1

24. Phosphate reversible transport via symport
   H+ [extracellular space] + Phosphate [extracellular space] <=> H+ [cytosol] + Phosphate [cytosol]
   Genes: WP_079637082.1

25. Pantothenate reversible transport via proton symport
   H+ [extracellular space] + (R)-Pantothenate [extracellular space] <=> H+ [cytosol] + (R)-Pantothenate [cytosol]

26. L proline reversible transport via proton symport
   H+ [extracellular space] + L-Proline [extracellular space] <=> H+ [cytosol] + L-Proline [cytosol]
   Genes: WP_079637215.1 or WP_079639175.1

27. Na+/Proline-L symporter
   Sodium [extracellular space] + L-Proline [extracellular space] => Sodium [cytosol] + L-Proline [cytosol]
   Genes: WP_079637215.1

28. SO4t4 2
   2 Sodium [extracellular space] + Sulfate [extracellular space] => 2 Sodium [cytosol] + Sulfate [cytosol]
   Genes: WP_079637041.1

29. Spermidine transport out via proton antiport
   Spermidine [cytosol] + H+ [extracellular space] => H+ [cytosol] + Spermidine [extracellular space]
   Genes: WP_079639767.1

30. Succinate transport via proton symport (2 H)
   2 H+ [extracellular space] + Succinate [extracellular space] => 2 H+ [cytosol] + Succinate [cytosol]
   Genes: WP_079637528.1

31. Uridine transport in via proton symport
   H+ [extracellular space] + Uridine [extracellular space] => H+ [cytosol] + Uridine [cytosol]
   Genes: WP_079637644.1

32. Xanthosine transport in via proton symport
   H+ [extracellular space] + Xanthosine [extracellular space] <=> H+ [cytosol] + Xanthosine [cytosol]

Subsystem: Transport, extracellular